Pentose and glucuronate interconversions - Thalassococcus sp. S3
KEGG pathway thaa00040
Organism: Thalassococcus sp. S3 (Prokaryotes > Bacteria > Alphaproteobacteria > Thalassococcus)
The steps and any description are KEGG's general ones. This genome's genes are matched to them by orthology.
Class: Metabolism > Carbohydrate metabolism

Glucuronate degradation, glucuronate => pyruvate + glyceraldehyde-3P (module M00061, complete in this genome):
1) D-Glucuronate <=> D-Fructuronate (R01482, EC 5.3.1.12). Catalysed by glucuronate isomerase: CFI11_24340.
2) D-Fructuronate <=> D-Mannonate. D-Mannonate + NAD+ <=> D-Fructuronate + NADH + H+ (R02454, EC 1.1.1.57). Catalysed by fructuronate reductase: CFI11_24335.
3) D-Mannonate <=> 2-Dehydro-3-deoxy-D-gluconate. D-Mannonate <=> 2-Dehydro-3-deoxy-D-gluconate + H2O (R05606, EC 4.2.1.8). Catalysed by mannonate dehydratase: uxuA (CFI11_24360).
4) 2-Dehydro-3-deoxy-D-gluconate <=> 2-Dehydro-3-deoxy-6-phospho-D-gluconate. ATP + 2-Dehydro-3-deoxy-D-gluconate <=> ADP + 2-Dehydro-3-deoxy-6-phospho-D-gluconate (R01541, EC 2.7.1.45). Catalysed by 2-dehydro-3-deoxygluconokinase: CFI11_23735.
5) 2-Dehydro-3-deoxy-6-phospho-D-gluconate <=> Pyruvate + D-Glyceraldehyde 3-phosphate. 2-Dehydro-3-deoxy-6-phospho-D-gluconate <=> D-Glyceraldehyde 3-phosphate + Pyruvate (R05605, EC 4.1.2.14). Catalysed by 2-dehydro-3-deoxyphosphogluconate aldolase / (4S)-4-hydroxy-2-oxoglutarate aldolase: CFI11_01275.

Further reactions:
  UDP-glucose <=> UDP-glucuronate. UDP-glucose + H2O + 2 NAD+ <=> UDP-glucuronate + 2 NADH + 2 H+ (R00286, EC 1.1.1.22). Catalysed by UDPglucose 6-dehydrogenase: CFI11_24110.
  D-Xylulose <=> D-Xylulose 5-phosphate. ATP + D-Xylulose <=> ADP + D-Xylulose 5-phosphate (R01639, EC 2.7.1.17). Catalysed by xylulokinase: xylB (CFI11_04975).
  D-Glucose 1-phosphate => UDP-glucose. UTP + D-Glucose 1-phosphate <=> Diphosphate + UDP-glucose (R00289, EC 2.7.7.9). Catalysed by UTP--glucose-1-phosphate uridylyltransferase: galU (CFI11_23135).
  D-Galacturonate <=> D-Tagaturonate (R01983, EC 5.3.1.12). Catalysed by glucuronate isomerase: CFI11_24340.
  D-Xylonate <=> 2-Dehydro-3-deoxy-D-xylonate. D-Xylonate <=> 2-Dehydro-3-deoxy-D-xylonate + H2O (R02429, EC 4.2.1.82). Catalysed by xylonate dehydratase: CFI11_24280.
  2,5-Dioxopentanoate => 2-Oxoglutarate. 2,5-Dioxopentanoate + NADP+ + H2O <=> 2-Oxoglutarate + NADPH + H+ (R00264, EC 1.2.1.26). Catalysed by 2,5-dioxopentanoate dehydrogenase: CFI11_19990.
  D-Xylose <=> D-Xylulose (R01432, EC 5.3.1.5). Catalysed by xylose isomerase: xylA (CFI11_04980).
  D-Xylulose <=> D-Lyxose (R01898, EC 5.3.1.15). Catalysed by D-lyxose ketol-isomerase: CFI11_04870.
  D-Ribulose 5-phosphate <=> D-Xylulose 5-phosphate (R01529, EC 5.1.3.1). Catalysed by ribulose-phosphate 3-epimerase: CFI11_05375.

Modules complete in this genome:
  Glucuronate degradation, glucuronate => pyruvate + glyceraldehyde-3P (M00061)
